One subsystem of Gut microbiome atlas model msp_1020, a genome-scale metabolic model of unclassified Lachnospiraceae (metagenomic species pangenome msp_1020): 9 reactions.
The model file names no subsystems; reactions are grouped by the subsystem or pathway that their identifiers have in BiGG, VMH, KEGG or MetaCyc, so a group may be only a fragment of its pathway.

- NH3 + Doxifluridine => H2O + H+ + 5'-Deoxy-5-fluorocytidine in the cytosol. 5'-deoxy-5-fluorocytidine aminohydrolase (EC 3.5.4.5), no gene assigned.
- PRPP + 5-FU => PPi + 5-Fluorouridine monophosphate in the cytosol. 5-fluorouridine monophosphate:diphosphate (EC 2.4.2.10), no gene assigned.
- ATP + 5-Fluorouridine <=> ADP + 5-Fluorouridine monophosphate in the cytosol. ATP:5-fluorouridine 5'-phosphotransferase (EC 2.7.1.48), no gene assigned.
- PRPP + Mercaptopurine <=> PPi + 6-Thioinosine 5'-monophosphate in the cytosol. 6-thioinosine 5'-monophosphate:diphosphate (EC 2.4.2.8), no gene assigned.
- H2O + NAD + 6-Thioinosine 5'-monophosphate <=> NADH + H+ + 6-Thioxanthine 5'-monophosphate in the cytosol. 6-thioinosine 5'-monophosphate:NAD+ oxidoreductase (EC 1.1.1.205), no gene assigned.
- PRPP + 6-Methylmercaptopurine => PPi + 6-Methylthioinosine-5'-monophosphate in the cytosol. 6-methylthiopurine 5'-monophosphate ribonucleotide:diphosphate (EC 2.4.2.8), no gene assigned.
- PRPP + Thioguanine <=> PPi + 6-Thioguanosine monophosphate in the cytosol. 6-thioguanosine monophosphate:diphosphate (EC 2.4.2.8), no gene assigned.
- PPi + AMP + L-Glutamate + H+ + 6-Thioguanosine monophosphate => H2O + ATP + L-Glutamine + 6-Thioxanthine 5'-monophosphate in the cytosol. 6-thioxanthine 5'-monophosphate:L-glutamine amido-ligase (EC 6.3.5.2), no gene assigned.
- H2O + SN-38G => Glucuronate + SN-38 in the cytosol. SN38 glucuronide glucuronosohydrolase (EC 3.2.1.31), no gene assigned.

Subsystem: Drug metabolism - other enzymes